NADH dehydrogenase in Aeropyrum pernix K1

Genome GCF_000011125.1 (Crenarchaeota); 11 of 15 orthologous groups present.

- NuoB, NADH:ubiquinone oxidoreductase 20 kD subunit (chain B) or related Fe-S oxidoreductase (COG0377; EC 7.1.1.2): APE_RS04820 (WP_010866363.1, 199 aa)
- NuoD, NADH:ubiquinone oxidoreductase 49 kD subunit (chain D) (COG0649; EC 7.1.1.2): APE_RS04810 (WP_010866361.1, 414 aa)
- NuoK, NADH:ubiquinone oxidoreductase subunit 11 or 4L (chain K) (COG0713; EC 7.1.1.2): APE_RS04790 (WP_148679049.1, 102 aa)
- NuoA, NADH:ubiquinone oxidoreductase subunit 3 (chain A) (COG0838; EC 7.1.1.2): APE_RS04825 (WP_010866364.1, 138 aa)
- NuoJ, NADH:ubiquinone oxidoreductase subunit 6 (chain J) (COG0839; EC 7.1.1.2): APE_RS04795 (WP_010866358.1, 160 aa)
- NuoC, NADH:ubiquinone oxidoreductase 27 kD subunit (chain C) (COG0852; EC 7.1.1.2): APE_RS04815 (WP_010866362.1, 189 aa)
- NuoH, NADH:ubiquinone oxidoreductase subunit 1 (chain H) (COG1005; EC 7.1.1.2): APE_RS04805 (WP_010866360.1, 375 aa)
- NuoN, NADH:ubiquinone oxidoreductase subunit 2 (chain N) (COG1007; EC 7.1.1.2): APE_RS04775 (WP_010866354.1, 461 aa)
- NuoM, NADH:ubiquinone oxidoreductase subunit 4 (chain M) (COG1008; EC 7.1.1.2): APE_RS04785 (WP_010866356.1, 513 aa)
- NuoL, Membrane H+-translocase/NADH:ubiquinone oxidoreductase subunit 5 (chain L)/Multisubunit Na+/H+ antiporter, MnhA subunit (COG1009; EC 7.1.1.2): APE_RS04780 (WP_197524290.1, 703 aa)
- NuoI, Formate hydrogenlyase subunit 6/NADH:ubiquinone oxidoreductase 23 kD subunit (chain I) (COG1143; EC 7.1.1.2): APE_RS04800 (WP_010866359.1, 186 aa)
Not found in this genome: NuoG (COG1034), NuoF (COG1894), NuoE (COG1905), NDUFA12 (COG3761)
